Pyrimidine biosynthesis in Natrialba magadii ATCC 43099

Genome GCF_000025625.1 (Euryarchaeota); 9 of 10 orthologous groups present.

- PyrB, Asparta (COG0540; Hte carbamoyltransferase, catalytic subunit): NMAG_RS16770 (WP_004267795.1, 308 aa)
- AllB, Dihydroorotase (COG0044; EC 3.5.2.3): NMAG_RS14485 (WP_004214760.1, 494 aa), NMAG_RS19215 (WP_004216298.1, 460 aa)
- PyrD, Dihydroorotate dehydrogenase (COG0167; EC 1.3.5.2): NMAG_RS16735 (WP_004267802.1, 356 aa)
- PyrE, Orotate phosphoribosyltransferase (COG0461; EC 2.4.2.10): NMAG_RS04550 (WP_004216753.1, 183 aa), NMAG_RS19290 (WP_004216317.1, 176 aa)
- PyrF, Orotidine-5'-phosphate decarboxylase (COG0284; EC 4.1.1.23): NMAG_RS00935 (WP_004213631.1, 283 aa)
- Adk, Adenylate kinase (COG0563; EC 2.7.4.3): NMAG_RS01255 (WP_004213721.1, 211 aa)
- PyrH, Uridylate kinase (COG0528; EC 2.7.4.22): NMAG_RS07245 (WP_004217334.1, 242 aa)
- Ndk, Nucleoside diphosphate kinase (COG0105; EC 2.7.4.6): NMAG_RS02110 (WP_004214013.1, 154 aa)
- PyrG, CTP synthase (UTP-ammonia lyase) (COG0504; EC 6.3.4.2): NMAG_RS13075 (WP_004215022.1, 568 aa)
Not found in this genome: PyrC (COG0418)
